Regulon: BGIOSGA005334 targets
Species: Oryza sativa Indica Group
Database: PlantRegMap
Method: promoter scan with the factor's binding motif, no further support

Genes with the motif in their promoter (513):
BGIOSGA004705, BGIOSGA002918, BGIOSGA036391, BGIOSGA009906, BGIOSGA031234, BGIOSGA016058, BGIOSGA000136, BGIOSGA019273, BGIOSGA003915, BGIOSGA034833, BGIOSGA016389, BGIOSGA029959, BGIOSGA014932, BGIOSGA019102, BGIOSGA026440, BGIOSGA013990, BGIOSGA021134, BGIOSGA019397, BGIOSGA029115, BGIOSGA028194, BGIOSGA032540, BGIOSGA006851, BGIOSGA030642, BGIOSGA004234, BGIOSGA032699,
BGIOSGA011556, BGIOSGA015973, BGIOSGA036382, BGIOSGA016187, BGIOSGA030269, BGIOSGA021883, BGIOSGA026957, BGIOSGA001070, BGIOSGA017135, BGIOSGA007565, BGIOSGA027706, BGIOSGA011155, BGIOSGA038235, BGIOSGA010815, BGIOSGA009561, BGIOSGA029657, BGIOSGA020163, BGIOSGA010598, BGIOSGA019144, BGIOSGA028110, BGIOSGA018184, BGIOSGA035954, BGIOSGA003003, BGIOSGA026652, BGIOSGA013042,
BGIOSGA002709, BGIOSGA037869, BGIOSGA023726, BGIOSGA000885, BGIOSGA007975, BGIOSGA009151, BGIOSGA036701, BGIOSGA006428, BGIOSGA036911, BGIOSGA008963, BGIOSGA003328, BGIOSGA031055, BGIOSGA024597, BGIOSGA005179, BGIOSGA030087, BGIOSGA006118, BGIOSGA026604, BGIOSGA016864, BGIOSGA015068, BGIOSGA024683, BGIOSGA006312, BGIOSGA017501, BGIOSGA019427, BGIOSGA021997, BGIOSGA015160,
BGIOSGA034212, BGIOSGA021345, BGIOSGA030393, BGIOSGA018592, BGIOSGA013615, BGIOSGA015183, BGIOSGA005172, BGIOSGA019090, BGIOSGA019976, BGIOSGA019686, BGIOSGA030547, BGIOSGA006145, BGIOSGA015245, BGIOSGA035330, BGIOSGA033703, BGIOSGA005177, BGIOSGA004147, BGIOSGA018050, BGIOSGA029130, BGIOSGA020656, BGIOSGA024684, BGIOSGA019858, BGIOSGA024595, BGIOSGA018573, BGIOSGA013572,
BGIOSGA032946, BGIOSGA001805, BGIOSGA026871, BGIOSGA018163, BGIOSGA006430, BGIOSGA023029, BGIOSGA001063, BGIOSGA022248, BGIOSGA034166, BGIOSGA036716, BGIOSGA027331, BGIOSGA009976, BGIOSGA022309, BGIOSGA007300, BGIOSGA023738, BGIOSGA009664, BGIOSGA014098, BGIOSGA021436, BGIOSGA034992, BGIOSGA031312, BGIOSGA004816, BGIOSGA010505, BGIOSGA030507, BGIOSGA022800, BGIOSGA028506,
BGIOSGA032644, BGIOSGA012519, BGIOSGA024606, BGIOSGA008201, BGIOSGA017146, BGIOSGA026430, BGIOSGA035483, BGIOSGA019501, BGIOSGA026010, BGIOSGA004690, BGIOSGA009192, BGIOSGA022439, BGIOSGA001890, BGIOSGA012080, BGIOSGA001285, BGIOSGA016802, BGIOSGA033353, BGIOSGA001948, BGIOSGA031280, BGIOSGA036738, BGIOSGA034600, BGIOSGA038887, BGIOSGA031802, BGIOSGA023528, BGIOSGA005694,
BGIOSGA004639, BGIOSGA036278, BGIOSGA010887, BGIOSGA034713, BGIOSGA024211, BGIOSGA014502, BGIOSGA017479, BGIOSGA007536, BGIOSGA016123, BGIOSGA023266, BGIOSGA005106, BGIOSGA007972, BGIOSGA006311, BGIOSGA026498, BGIOSGA019340, BGIOSGA017107, BGIOSGA012664, BGIOSGA000003, BGIOSGA027468, BGIOSGA034963, BGIOSGA024966, BGIOSGA032922, BGIOSGA026807, BGIOSGA040258, BGIOSGA024748,
BGIOSGA010604, BGIOSGA000661, BGIOSGA005476, BGIOSGA014214, BGIOSGA009545, BGIOSGA024458, BGIOSGA028161, BGIOSGA016376, BGIOSGA032767, BGIOSGA027853, BGIOSGA013917, BGIOSGA018797, BGIOSGA025857, BGIOSGA035821, BGIOSGA031008, BGIOSGA021098, BGIOSGA028489, BGIOSGA027636, BGIOSGA021237, BGIOSGA004826, BGIOSGA032192, BGIOSGA032398, BGIOSGA027637, BGIOSGA007392, BGIOSGA035209,
BGIOSGA009631, BGIOSGA027218, BGIOSGA001268, BGIOSGA009849, BGIOSGA004436, BGIOSGA034148, BGIOSGA015717, BGIOSGA025717, BGIOSGA004782, BGIOSGA032037, BGIOSGA019814, BGIOSGA015051, BGIOSGA014321, BGIOSGA028524, BGIOSGA028769, BGIOSGA038066, BGIOSGA000754, BGIOSGA007607, BGIOSGA007780, BGIOSGA032165, BGIOSGA005157, BGIOSGA035806, BGIOSGA003630, BGIOSGA007415, BGIOSGA031438,
BGIOSGA016121, BGIOSGA017394, BGIOSGA019558, BGIOSGA022194, BGIOSGA031883, BGIOSGA007564, BGIOSGA019400, BGIOSGA031642, BGIOSGA015655, BGIOSGA003205, BGIOSGA018298, BGIOSGA021564, BGIOSGA013599, BGIOSGA023494, BGIOSGA009250, BGIOSGA000382, BGIOSGA003896, BGIOSGA035126, BGIOSGA016390, BGIOSGA034864, BGIOSGA027328, BGIOSGA008968, BGIOSGA021212, BGIOSGA008370, BGIOSGA008062,
BGIOSGA026071, BGIOSGA032761, BGIOSGA013201, BGIOSGA022324, BGIOSGA016234, BGIOSGA030450, BGIOSGA014161, BGIOSGA017704, BGIOSGA034629, BGIOSGA006481, BGIOSGA006862, BGIOSGA015190, BGIOSGA021902, BGIOSGA034598, BGIOSGA010354, BGIOSGA039516, BGIOSGA008588, BGIOSGA035586, BGIOSGA015893, BGIOSGA019136, BGIOSGA025506, BGIOSGA022987, BGIOSGA002257, BGIOSGA004401, BGIOSGA011689,
BGIOSGA000537, BGIOSGA002932, BGIOSGA020123, BGIOSGA015852, BGIOSGA036918, BGIOSGA008986, BGIOSGA030123, BGIOSGA030306, BGIOSGA001413, BGIOSGA008015, BGIOSGA031784, BGIOSGA018941, BGIOSGA026008, BGIOSGA033464, BGIOSGA036276, BGIOSGA040145, BGIOSGA022434, BGIOSGA000002, BGIOSGA033974, BGIOSGA032580, BGIOSGA034303, BGIOSGA020303, BGIOSGA026070, BGIOSGA038201, BGIOSGA038134,
BGIOSGA036282, BGIOSGA033151, BGIOSGA035511, BGIOSGA010140, BGIOSGA029795, BGIOSGA036903, BGIOSGA025923, BGIOSGA004124, BGIOSGA005322, BGIOSGA035398, BGIOSGA027652, BGIOSGA015660, BGIOSGA040320, BGIOSGA007178, BGIOSGA014023, BGIOSGA001012, BGIOSGA029036, BGIOSGA036592, BGIOSGA012991, BGIOSGA015297, BGIOSGA026594, BGIOSGA022707, BGIOSGA019481, BGIOSGA017987, BGIOSGA039114,
BGIOSGA028288, BGIOSGA035923, BGIOSGA030464, BGIOSGA012259, BGIOSGA027455, BGIOSGA018385, BGIOSGA007214, BGIOSGA001336, BGIOSGA007860, BGIOSGA010700, BGIOSGA023151, BGIOSGA008145, BGIOSGA012227, BGIOSGA033196, BGIOSGA010004, BGIOSGA038817, BGIOSGA017980, BGIOSGA036789, BGIOSGA017153, BGIOSGA012918, BGIOSGA038879, BGIOSGA035298, BGIOSGA022109, BGIOSGA015210, BGIOSGA008684,
BGIOSGA030478, BGIOSGA009080, BGIOSGA029199, BGIOSGA020188, BGIOSGA036942, BGIOSGA030933, BGIOSGA036204, BGIOSGA012755, BGIOSGA021805, BGIOSGA020038, BGIOSGA019329, BGIOSGA038178, BGIOSGA022183, BGIOSGA003448, BGIOSGA026845, BGIOSGA030461, BGIOSGA009269, BGIOSGA023492, BGIOSGA007142, BGIOSGA003407, BGIOSGA025413, BGIOSGA004906, BGIOSGA038872, BGIOSGA013877, BGIOSGA016574,
BGIOSGA022417, BGIOSGA006696, BGIOSGA011082, BGIOSGA034250, BGIOSGA009008, BGIOSGA034130, BGIOSGA032177, BGIOSGA016842, BGIOSGA037423, BGIOSGA004707, BGIOSGA021950, BGIOSGA009715, BGIOSGA014835, BGIOSGA033131, BGIOSGA028358, BGIOSGA024811, BGIOSGA001761, BGIOSGA004949, BGIOSGA003447, BGIOSGA024590, BGIOSGA033599, BGIOSGA012744, BGIOSGA028609, BGIOSGA016447, BGIOSGA031304,
BGIOSGA006955, BGIOSGA034072, BGIOSGA028237, BGIOSGA025509, BGIOSGA005332, BGIOSGA002950, BGIOSGA034639, BGIOSGA009544, BGIOSGA040703, BGIOSGA010372, BGIOSGA004555, BGIOSGA019440, BGIOSGA015713, BGIOSGA011963, BGIOSGA031641, BGIOSGA005288, BGIOSGA025701, BGIOSGA036232, BGIOSGA030926, BGIOSGA036742, BGIOSGA026210, BGIOSGA031520, BGIOSGA030451, BGIOSGA018637, BGIOSGA016768,
BGIOSGA004991, BGIOSGA021905, BGIOSGA037577, BGIOSGA007900, BGIOSGA036588, BGIOSGA020154, BGIOSGA009012, BGIOSGA039597, BGIOSGA029037, BGIOSGA035915, BGIOSGA010905, BGIOSGA006832, BGIOSGA026494, BGIOSGA016635, BGIOSGA007519, BGIOSGA002644, BGIOSGA003350, BGIOSGA024649, BGIOSGA027583, BGIOSGA000357, BGIOSGA019122, BGIOSGA013025, BGIOSGA021406, BGIOSGA013195, BGIOSGA029885,
BGIOSGA029298, BGIOSGA023018, BGIOSGA033864, BGIOSGA036920, BGIOSGA030368, BGIOSGA024918, BGIOSGA026788, BGIOSGA026526, BGIOSGA009887, BGIOSGA032240, BGIOSGA006198, BGIOSGA007045, BGIOSGA015248, BGIOSGA013133, BGIOSGA008580, BGIOSGA040635, BGIOSGA011013, BGIOSGA022804, BGIOSGA020304, BGIOSGA021955, BGIOSGA035327, BGIOSGA026265, BGIOSGA027327, BGIOSGA027939, BGIOSGA011432,
BGIOSGA003709, BGIOSGA000339, BGIOSGA036638, BGIOSGA037019, BGIOSGA011994, BGIOSGA020778, BGIOSGA019770, BGIOSGA022186, BGIOSGA019395, BGIOSGA022677, BGIOSGA010648, BGIOSGA019111, BGIOSGA002368, BGIOSGA003541, BGIOSGA007586, BGIOSGA001410, BGIOSGA001112, BGIOSGA021474, BGIOSGA000116, BGIOSGA019454, BGIOSGA014691, BGIOSGA023746, BGIOSGA018939, BGIOSGA035510, BGIOSGA004026,
BGIOSGA029516, BGIOSGA013229, BGIOSGA030018, BGIOSGA027128, BGIOSGA035840, BGIOSGA029128, BGIOSGA015652, BGIOSGA038826, BGIOSGA012656, BGIOSGA018559, BGIOSGA018907, BGIOSGA004054, BGIOSGA035560
